One subsystem of EMBL GEMs Virgibacillus pantothenticus DSM 26, a genome-scale metabolic model of Virgibacillus pantothenticus DSM 26: 4 reactions and 4 genes.
The model file names no subsystems; reactions are grouped by the subsystem or pathway that their identifiers have in BiGG, VMH, KEGG or MetaCyc, so a group may be only a fragment of its pathway.

- AMP + Inorganic triphosphate ⇌ ADP + Diphosphate in the cytosol. Adenylate kinase (Inorganic triphosphate) (EC 2.7.4.3), encoded by KBP50_RS00995 [WP_050349618_1].
- CMP + H+ + H2O → Ammonium + UMP in the cytosol. CMP deaminase (EC 3.5.4.12), encoded by KBP50_RS07615 [WP_050353126_1].
- ATP + Ammonium + UTP → ADP + CTP + 2 H+ + Phosphate in the cytosol. CTP synthase  NH3 (EC 6.3.4.2), encoded by KBP50_RS19920 [WP_050350947_1].
- H+ + H2O + 5-Methylcytosine ⇌ Ammonium + Thymine in the cytosol. 5-Methylcytosine aminohydrolase (EC 3.5.4.1), encoded by tadA [WP_050350518_1].

Genes: KBP50_RS00995, KBP50_RS07615, KBP50_RS19920, tadA

Subsystem: Nucleotide Metabolism